Organism: Salvia bowleyana
Source: MapMan bin assignment (PLAZA 5.0)

FCP families (13):
SalBow1G1712, SalBow1G4387, SalBow2G2467, SalBow5G3383, SalBow6G6375, SalBow7G2368, SalBow7G3587, SalBow7G4461, SalBow7G4808, SalBow8G0577, SalBow8G2437, SalBow8G3448, SalBow8G5259

Subgroup 2 (2):
SalBow7G1996, SalBow7G3039

MapMan bin: Protein modification > phosphorylation > protein aspartate phosphatase superfamily
Identifier: 18.4.26
Parent bin: Protein modification > phosphorylation
Child terms with annotated genes: Protein modification > phosphorylation > protein aspartate phosphatase superfamily > FCP phosphatase families (13); Protein modification > phosphorylation > protein aspartate phosphatase superfamily > phosphatase (EYA) (2)
